Tetrahydrobiopterin biosynthesis in Tetranychus urticae

Class: Cofactor biosynthesis. Proteins placed by automatic annotation (unreviewed entries).

Sub-pathway: tetrahydrobiopterin from 7,8-dihydroneopterin triphosphate
Step 1 of 3: 6-pyruvoyltetrahydropterin synthase (EC 4.2.3.12). Genes: 107363170 (T1KDG0)
  7,8-dihydroneopterin 3'-triphosphate = 6-pyruvoyl-5,6,7,8-tetrahydropterin + triphosphate + H(+) [RHEA:22048]
